Pathway: prostaglandin D2 signaling pathway
Species: Chlorocebus sabaeus
Database: Rat Genome Database Pathway Ontology annotations
Description: Prostaglandin D2 signaling exerts important functions in the central nervous system (CNS) that among others, include the regulation of sleep and the perception of pain. The two D2 receptors are G-protein coupled receptors (GPCR).
Identifier: PW:0001530
Parent terms: is a prostaglandin signaling pathway
Evidence codes: ISO sequence orthology

Genes annotated directly: ISO from SMPDB (6):
PRKACB, ADCY2, GNB1, PTGDR, GNG12, GNAS
